Organism: Bulleidia zg-1006, genome GCF_016812035.1 (Erysipelotrichia); 3 of 9 orthologous groups of one pathway present.

- PncB, Nicotinate phosphoribosyltransferase (COG1488; EC 6.3.4.21): JOS54_RS02665 (WP_203245529.1, 506 aa)
- NadD, Nicotinate mononucleotide adenylyltransferase (COG1057; EC 2.7.7.18): JOS54_RS02670 (WP_203245530.1, 201 aa)
- NadE, NAD+ synthase (COG0171; EC 6.3.1.5): JOS54_RS02675 (WP_203245531.1, 642 aa)
Not found in this genome: NadB (COG0029), NadA (COG0379), NadC (COG0157), NadR (COG1056), PncC (COG1546), NadR3 (COG3172)

Pathway or system: NAD biosynthesis.
